MapMan bin: Cell cycle organisation > mitosis and meiosis > sister chromatid separation > cohesin regulator complex
Species: Oropetium thomaeum
Database: MapMan bin assignment (PLAZA 5.0)
Identifier: 13.3.4.1
Parent bin: Cell cycle organisation > mitosis and meiosis > sister chromatid separation
Child terms with annotated genes: Cell cycle organisation > mitosis and meiosis > sister chromatid separation > cohesin regulator complex > component SMC1/TTN8 (1); Cell cycle organisation > mitosis and meiosis > sister chromatid separation > cohesin regulator complex > component SMC3/TTN7 (1); Cell cycle organisation > mitosis and meiosis > sister chromatid separation > cohesin regulator complex > mitotic-specific Kleisin-type component SCC1 (2); Cell cycle organisation > mitosis and meiosis > sister chromatid separation > cohesin regulator complex > meiotic-specific Kleisin-type component SYN1 (1)

Cell cycle organisation > mitosis and meiosis > sister chromatid separation > cohesin regulator complex > component SMC1/TTN8 (1):
Ot_Chr1_g24944

Cell cycle organisation > mitosis and meiosis > sister chromatid separation > cohesin regulator complex > component SMC3/TTN7 (1):
Ot_Chr7_g22000

Cell cycle organisation > mitosis and meiosis > sister chromatid separation > cohesin regulator complex > mitotic-specific Kleisin-type component SCC1 (2):
Ot_Chr4_g25142, Ot_Chr9_g13849

Cell cycle organisation > mitosis and meiosis > sister chromatid separation > cohesin regulator complex > meiotic-specific Kleisin-type component SYN1 (1):
Ot_Chr5_g03757
